AGORA2 Corynebacterium striatum ATCC 6940, a genome-scale metabolic model of Corynebacterium striatum ATCC 6940: subsystems with one or two reactions

Benzoate degradation
- CoA + 3-Oxoadipyl-CoA → Acetyl-CoA + Succinyl-CoA in the cytosol. 3-oxoadipyl-CoA thiolase (EC 2.3.1.174), no gene assigned.

Aminobenzoate degradation
- 4-nitrophenyl phosphate(2-) + H2O → H+ + phosphate + 4-Hydroxynitrobenzene, p-Nitrophenol in the cytosol. 4-Nitrophenyl phosphate phosphohydrolase (EC 3.1.3.1, 3.1.3.2, 3.1.3.41), encoded by g.1991.peg.627 or g.1991.peg.1523.

Glutathione metabolism
- L-cysteinylglycine + H2O → L-cysteine + Glycine in the cytosol. Alanyl Aminopeptidase (Cys-Gly) (EC 3.4.11.1, 3.4.11.2, 3.4.11.23, 3.4.13.-, 3.4.13.18), encoded by (g.1991.peg.2042 or g.1991.peg.2265) or g.1991.peg.1116 or g.1991.peg.2437 or (g.1991.peg.715 or g.1991.peg.263).

Oxidative phosphorylation
- 4 H+ [cytosol] + 0.5 O2 [cytosol] + Ubiquinol-8 [cytosol] → H2O [cytosol] + 4 H+ [extracellular space] + Ubiquinone-8 [cytosol]. Cytochrome Cbb3 oxidase (Ubiquinol) (EC 1.10.3.10), encoded by 525268.3.1870_6.peg or 525268.3.486_5.peg or 525268.3.487_8.peg or 525268.3.488_7.peg.
- H2O + Diphosphate → H+ + 2 phosphate in the cytosol. Inorganic Diphosphatase (EC 3.6.1.1), encoded by g.1991.peg.308.

Nucleotide sugar metabolism
- dTTP + D-Glucose 1-phosphate + H+ → dTDP-glucose(2-) + Diphosphate in the cytosol. Glucose-1-Phosphate Thymidylyltransferase (EC 2.7.7.24), encoded by g.1991.peg.1224.
- dTDP-glucose(2-) → dTDP-4-dehydro-6-deoxy-alpha-D-glucose(2-) + H2O in the cytosol. DTDPglucose 4, 6-Dehydratase (EC 4.2.1.46), encoded by g.1991.peg.1551.

tRNA Charging
- L-Glutamyl-tRNA(Glu) + H+ + NADPH → L-Glutamate 1-semialdehyde + NADP+ + tRNA (Glu) in the cytosol. glutamyl-tRNA reductase (EC 1.2.1.70), encoded by g.1991.peg.1068.
- ATP + L-glutamate + tRNA (Glu) → AMP + L-Glutamyl-tRNA(Glu) + Diphosphate in the cytosol. Glutamyl-tRNA synthetase (EC 6.1.1.17), encoded by g.1991.peg.1499.

Tetrahydrobiopterin metabolism
- GTP + H2O → 7,8-dihydroneopterin 3-triphosphate(4-) + Formate + H+ in the cytosol. GTP Cyclohydrolase I (EC 3.5.4.16), encoded by 525268.3.1109_1.peg.

Miscellaneous
- CO2 + H2O ⇌ H+ + Bicarbonate in the cytosol. Carboxylic Acid Dissociation (EC 4.2.1.1), encoded by g.1991.peg.703.
- Hydrogen peroxide + methanol → formaldehyde + 2 H2O in the cytosol. Peroxidase (Multiple Substrates) (EC 1.11.1.21, 1.11.1.6, 1.11.1.7), encoded by g.1991.peg.757.

Selenoamino acid metabolism
- H2O + selenomethionine ⇌ 2-Oxobutanoate + Methaneselenol + Ammonium in the cytosol. Cystathionine Gamma-Lyase (EC 4.4.1.1), encoded by 525268.3.1815.peg.
- ATP + H2O + Selenide → AMP + phosphate + Selenophosphate in the cytosol. Selenophosphate Synthase (EC 2.7.9.3), encoded by g.1991.peg.1631.

Squalene and cholesterol synthesis
- Isopentenyl diphosphate ⇌ Dimethylallyl diphosphate in the cytosol. Isopentenyl-Diphosphate D-Isomerase (EC 5.3.3.2), encoded by g.1991.peg.2369.
- ATP + (R)-mevalonate → (R)-5-phosphonatomevalonate(3-) + ADP + H+ in the cytosol. Mevalonate Kinase (ATP) Cytosol, encoded by g.1991.peg.1794.

Lipopolysaccharide biosynthesis
- CTP + 3-Deoxy-D-manno-2-octulosonate → CMP-3-deoxy-D-manno-octulosonate + Diphosphate in the cytosol. 3-deoxy-manno-octulosonate cytidylyltransferase (EC 2.7.7.38), encoded by g.1991.peg.2421.
- dTDP-4-dehydro-6-deoxy-L-mannose(2-) + H+ + NADPH ⇌ dTDP-L-rhamnose + NADP+ in the cytosol. dTDP-4-dehydrorhamnose reductase, reversible (EC 1.1.1.133), encoded by g.1991.peg.1096 or g.1991.peg.1096.

Nitrogen metabolism
- NADH + 2 Nitric oxide + 2 O2 → H+ + NAD+ + 2 Nitrate in the cytosol. nitric oxide dioxygenase (EC 1.14.12.17), encoded by 525268.3.1046_87.peg.
- NADPH + 2 Nitric oxide + 2 O2 → H+ + NADP+ + 2 Nitrate in the cytosol. nitric oxide dioxygenase (EC 1.14.12.17), encoded by 525268.3.1046_87.peg.

Aminophosphonate metabolism
- H2O + Phosphonoacetaldehyde → Acetaldehyde + phosphate in the cytosol. phosphonoacetaldehyde hydrolase (EC 3.11.1.1), encoded by g.1991.peg.58.

Plant polysaccharide degradation
- H2O + Raffinose → D-Fructose + Melibiose in the cytosol. raffinose hydrolyzing enzyme (EC 3.2.1.26), encoded by g.1991.peg.1800.

Vitamin A metabolism
- NAD+ + All-trans-Retinol ⇌ H+ + NADH + All-trans-Retinal in the cytosol. Retinol Dehydrogenase (All-Trans) (EC 1.1.1.1, 1.1.1.105), encoded by g.1991.peg.116 or g.1991.peg.2157.

Bile acid synthesis
- choloyl-CoA(4-) + H2O → Cholate + CoA + H+ in the cytosol. Palmitoyl Coenzyme A Hydrolase, encoded by g.1991.peg.569.
- NAD+ + 5beta-cholestane-3alpha,7alpha,26-triol ⇌ H+ + NADH + 3alpha,7alpha-dihydroxy-5beta-cholestan-26-al in the cytosol. Alcohol Dehydrogenase Bile Acid Biosynthesis, encoded by g.1991.peg.2157 or g.1991.peg.116.

Lipoate metabolism
- ATP + Lipoate ⇌ lipoyl-AMP(1-) + Diphosphate in the cytosol. RE1944 (EC 2.3.1.65), encoded by g.1991.peg.1550.

Others
- H2O + Peptide-L-methionine + Oxidized thioredoxin ⇌ Peptide-L-methionine (R)-S-oxide + Reduced thioredoxin in the cytosol. Peptide-methionine thioredoxin-disulfide S-oxidoreductase, encoded by g.1991.peg.2207.

CoA catabolism
- N-[(R)-pantothenoyl]-L-cysteinate + ATP ⇌ N-((R)-4-Phosphopantothenoyl)-L-cysteine + ADP + H+ in the cytosol. ATP:Pantothenate 4-Phosphotransferase (EC 2.7.1.33), encoded by g.1991.peg.578.